Organism: Ploceus nigricollis. Proteins placed by automatic annotation (unreviewed entries).

Member: phosphoenolpyruvate carboxykinase (GTP) (EC 4.1.1.32). Genes: Pck1 (PLONIG_R05078, A0A7L0Z2T5)
  oxaloacetate + GTP = phosphoenolpyruvate + GDP + CO2 [RHEA:10388]
  L-seryl-[protein] + GTP = O-phospho-L-seryl-[protein] + GDP + H(+) [RHEA:64020]
Member: fructose-bisphosphatase (EC 3.1.3.11). Genes: Fbp2 (PLONIG_R08626, A0A7L0YYY7), Fbp1 (PLONIG_R08625, A0A7L0YZA7)
  beta-D-fructose 1,6-bisphosphate + H2O = beta-D-fructose 6-phosphate + phosphate [RHEA:11064]
Member: glucose-6-phosphatase (EC 3.1.3.9). Genes: G6pc2 (PLONIG_R09170, A0A7L0YHC8), G6pc (PLONIG_R00123, A0A7L0YXZ1)
  D-glucose 6-phosphate + H2O = D-glucose + phosphate [RHEA:16689]
Member: triose-phosphate isomerase (EC 5.3.1.1); methylglyoxal synthase (EC 4.2.3.3). Genes: Tpi1 (PLONIG_R07466, A0A7L0Y5V6)
  D-glyceraldehyde 3-phosphate = dihydroxyacetone phosphate [RHEA:18585]
  dihydroxyacetone phosphate = methylglyoxal + phosphate [RHEA:17937]

Pathway: gluconeogenesis (carbohydrate biosynthesis) in Ploceus nigricollis.
